Phenylalanine metabolism in Paeniclostridium sordellii CBA7122
Subsystem of AGORA2 Paeniclostridium sordellii CBA7122, a genome-scale metabolic model of Paeniclostridium sordellii CBA7122, version 2.01. It holds 13 reactions and 9 genes.
Reactions are grouped by the subsystem they have in other AGORA2 strains.

1. 3-deoxy-D-arabino-heptulosonate 7-phosphate synthetase (DDPA), EC 4.1.2.15
   D-Erythrose 4-phosphate + H2O + Phosphoenolpyruvate → 2-Dehydro-3-deoxy-D-arabino-heptonate 7-phosphate + phosphate  (cytoplasm)
   Genes: Paeniclostridium_sordellii_CBA7122__.RAST.CDS.1336 and unknown genes

2. 3-dehydroquinate synthase (DHQS), EC 4.2.3.4
   2-Dehydro-3-deoxy-D-arabino-heptonate 7-phosphate → 3-Dehydroquinate + phosphate  (cytoplasm)
   Genes: Paeniclostridium_sordellii_CBA7122__.RAST.CDS.2927

3. 3-dehydroquinate dehydratase, irreversible (DHQTi), EC 4.2.1.10
   3-Dehydroquinate → 3-Dehydroshikimate + H2O  (cytoplasm)
   Genes: Paeniclostridium_sordellii_CBA7122__.RAST.CDS.2780

4. shikimate dehydrogenase (SHK3Dr), EC 1.1.1.25
   3-Dehydroshikimate + H+ + NADPH ⇌ NADP+ + Shikimate  (cytoplasm)
   Genes: Paeniclostridium_sordellii_CBA7122__.RAST.CDS.2786

5. shikimate kinase (SHKK), EC 2.7.1.71
   ATP + Shikimate → ADP + H+ + Shikimate 5-phosphate  (cytoplasm)
   Genes: Paeniclostridium_sordellii_CBA7122__.RAST.CDS.2781

6. 3-phosphoshikimate 1-carboxyvinyltransferase (PSCVT), EC 2.5.1.19
   Phosphoenolpyruvate + Shikimate 5-phosphate ⇌ 5-O-(1-Carboxyvinyl)-3-phosphoshikimate + phosphate  (cytoplasm)
   Genes: Paeniclostridium_sordellii_CBA7122__.RAST.CDS.2926

7. chorismate synthase (CHORS), EC 4.2.3.5
   5-O-(1-Carboxyvinyl)-3-phosphoshikimate → chorismate + phosphate  (cytoplasm)
   Genes: Paeniclostridium_sordellii_CBA7122__.RAST.CDS.2928

8. chorismate mutase (CHORM), EC 5.4.99.5
   chorismate → Prephenate  (cytoplasm)
   Genes: Paeniclostridium_sordellii_CBA7122__.RAST.CDS.1858

9. L-arogenate:2-oxoglutarate aminotransferase (LARGNAT), EC 2.6.1.57
   L-Arogenate + Oxaloacetate ⇌ L-aspartate + Prephenate  (cytoplasm)
   Genes: Paeniclostridium_sordellii_CBA7122__.RAST.CDS.2755

10. Phenylacetate Coenzyme A Ligase (PACCOAL), EC 6.2.1.30
   ATP + CoA + phenylacetate → AMP + phenylacetyl-CoA(4-) + Diphosphate  (cytoplasm)

11. predicted multicomponent oxygenase/reductase subunit for phenylacetic acid degradation (PHACOAO), EC 1.14.13.149
   H2O + O2 + phenylacetyl-CoA(4-) → cis-dihydrodiol derivative of phenylacetyl-CoA  (cytoplasm)

12. Beta-ketoadipyl-CoA thiolase (KACOAT2), EC 2.3.1.16
   CoA + cis-dihydrodiol derivative of phenylacetyl-CoA + H2O → Acetyl-CoA + 3-hydroxyadipyl-CoA  (cytoplasm)

13. Phenylalanine Transaminase (PHETA1), EC 2.6.1.1, 2.6.1.42, 2.6.1.5, 2.6.1.57, 2.6.1.58, 2.6.1.9
   2-Oxoglutarate + L-phenylalanine ⇌ L-glutamate + keto-phenylpyruvate  (cytoplasm)
   Genes: Paeniclostridium_sordellii_CBA7122__.RAST.CDS.2755